Pathway: Cornified envelope formation - Lepeophtheirus salmonis (salmon louse)
KEGG pathway lsm04382
Organism: Lepeophtheirus salmonis (salmon louse) (Eukaryotes > Animals > other Arthropods > Crustaceans)
Derived from the reference map by orthology, which does not show that the pathway is active here.
Class: Organismal Systems > Development and regeneration

## Genes
- 121121966: uncharacterized protein isoform X1 [K05701]
- 121117292: LOW QUALITY PROTEIN: microtubule-actin cross-linking factor 1-like [K10382]
- LanA (121118160): laminin subunit alpha [K06240]
- Col4a1 (121116759): uncharacterized protein Col4a1 [K06237]
- 121116760: uncharacterized protein isoform X1 [K06237]
- 121117775: hemocyte protein-glutamine gamma-glutamyltransferase [K05619; EC 2.3.2.13]
- 121118464: hemocyte protein-glutamine gamma-glutamyltransferase [K05619; EC 2.3.2.13]
- 121121675: very long chain fatty acid elongase AAEL008004 [K10249; EC 2.3.1.199]
- 121125779: very long chain fatty acid elongase 4 isoform X1 [K10249; EC 2.3.1.199]
- 121128370: long-chain fatty acid transport protein 4 [K08745; EC 6.2.1.-]
- 121129861: long-chain fatty acid transport protein 4 isoform X1 [K08745; EC 6.2.1.-]
- 121124727: serine palmitoyltransferase 2 [K00654; EC 2.3.1.50]
- 121124766: serine palmitoyltransferase 2 [K00654; EC 2.3.1.50]
- Spt-I (121132616): serine palmitoyltransferase 1 [K00654; EC 2.3.1.50]
- Kdsr (121125510): 3-ketodihydrosphingosine reductase [K04708; EC 1.1.1.102]
- 121114980: (Lyso)-N-acylphosphatidylethanolamine lipase isoform X1 [K13699; EC 2.3.1.51]
- GlcT (121127431): ceramide glucosyltransferase [K00720; EC 2.4.1.80]
- 121121694: LOW QUALITY PROTEIN: non-lysosomal glucosylceramidase [K17108; EC 3.2.1.45]
- mts (121126607): serine/threonine-protein phosphatase 2A catalytic subunit alpha isoform isoform X2 [K04382; EC 3.1.3.16]
- 121124154: uncharacterized protein [K03456]
- tws (121113775): serine/threonine-protein phosphatase 2A 55 kDa regulatory subunit B delta isoform [K04354]
- 121123033: serine/threonine-protein phosphatase 2A regulatory subunit B'' subunit gamma isoform X1 [K11583]
- 121113801: serine/threonine-protein phosphatase 2A 56 kDa regulatory subunit gamma isoform [K11584]
- 121122626: serine/threonine-protein phosphatase 2A 56 kDa regulatory subunit epsilon isoform isoform X1 [K11584]
- 121123681: serine/threonine-protein phosphatase 2A 56 kDa regulatory subunit epsilon isoform isoform X1 [K11584]
- 121116754: furin-like protease kpc-1 isoform X1 [K01349; EC 3.4.21.75]
- 121119337: furin-like protease kpc-1 isoform X1 [K01349; EC 3.4.21.75]
- 121126132: furin-like protease 2 [K01349; EC 3.4.21.75]
- 121129007: furin-like protease kpc-1 [K01349; EC 3.4.21.75]
- 121126087: venom peptide isomerase heavy chain isoform X1 [K08664; EC 3.4.21.-]
- 121116401: LOW QUALITY PROTEIN: bleomycin hydrolase [K01372; EC 3.4.22.40]
- 121128542: histidine ammonia-lyase [K01745; EC 4.3.1.3]
